L-cysteine biosynthesis in Enterococcus termitis

Class: Amino-acid biosynthesis. Proteins placed by automatic annotation (unreviewed entries).

Sub-pathway: L-cysteine from L-serine
Step 1 of 2: serine O-acetyltransferase (EC 2.3.1.30). Genes: BCR25_04310 (A0A1E5GVY4)
  L-serine + acetyl-CoA = O-acetyl-L-serine + CoA [RHEA:24560]
Step 2 of 2: cysteine synthase (EC 2.5.1.47). Genes: BCR25_13035 (A0A1E5G6K7)
  O-acetyl-L-serine + hydrogen sulfide = L-cysteine + acetate [RHEA:14829]
